Tetrahydrofolate interconversion in Gilliamella intestini

Class: One-carbon metabolism. Proteins placed by automatic annotation (unreviewed entries).

Member: glycine hydroxymethyltransferase (EC 2.1.2.1). Genes: glyA (GA0061080_10249, A0A1C4BRJ9)
  (6R)-5,10-methylene-5,6,7,8-tetrahydrofolate + glycine + H2O = (6S)-5,6,7,8-tetrahydrofolate + L-serine [RHEA:15481]
Member: methylenetetrahydrofolate reductase (NADH) (EC 1.5.1.54); methylenetetrahydrofolate reductase [NAD(P)H] (EC 1.5.1.20). Genes: GA0061080_100556 (A0A1C3ZLI1)
  (6S)-5-methyl-5,6,7,8-tetrahydrofolate + NAD(+) = (6R)-5,10-methylene-5,6,7,8-tetrahydrofolate + NADH + H(+) [RHEA:19821]
Member: formate--tetrahydrofolate ligase (EC 6.3.4.3). Genes: fhs (GA0061080_10694, A0A1C4DE20)
  (6S)-5,6,7,8-tetrahydrofolate + formate + ATP = (6R)-10-formyltetrahydrofolate + ADP + phosphate [RHEA:20221]
Member: methenyltetrahydrofolate cyclohydrolase (EC 3.5.4.9); methylenetetrahydrofolate dehydrogenase (NADP(+)) (EC 1.5.1.5). Genes: folD (GA0061080_100410, A0A1C3ZBL9)
  (6R)-5,10-methenyltetrahydrofolate + H2O = (6R)-10-formyltetrahydrofolate + H(+) [RHEA:23700]
  (6R)-5,10-methylene-5,6,7,8-tetrahydrofolate + NADP(+) = (6R)-5,10-methenyltetrahydrofolate + NADPH [RHEA:22812]
